Sneathiella marina PHK-P5
=========================

Carbohydrate-active enzymes of this genome, by CAZy family (locus or protein name [GenBank protein]).
Taxonomy ID: 2950108
Lineage: cellular organisms; Bacteria; Pseudomonadati; Pseudomonadota; Alphaproteobacteria; Sneathiellales; Sneathiellaceae; Sneathiella
Glycoside Hydrolases (GH) in 9 proteins; GlycosylTransferases (GT) in 28 proteins; Carbohydrate Esterases (CE) in 3 proteins; Carbohydrate-Binding Modules (CBM) in 1 proteins

GH3 (1): NBZ79_11945 (NagZ) [USG59889.1]
GH23 (3): NBZ79_11610 [USG59823.1]; NBZ79_04315 [USG62200.1]; NBZ79_15110 [USG60494.1]
GH102 (1): NBZ79_00150 [USG61385.1]
GH103 (1): NBZ79_10195 [USG59558.1]
GHnc (3): NBZ79_02735 [USG61889.1]; NBZ79_18735 [USG61197.1]; NBZ79_08570 [USG63031.1]
GT1 (2): NBZ79_18630 [USG61176.1]; NBZ79_08575 [USG63032.1]
GT2 (7): NBZ79_14030 [USG60286.1]; NBZ79_14325 [USG60344.1]; NBZ79_18050 [USG61061.1]; NBZ79_19310 [USG61310.1]; NBZ79_07430 (fragment) [USG62805.1]; NBZ79_07460 [USG62811.1]; NBZ79_06465 [USG62618.1]
GT4 (8): NBZ79_18645 [USG61179.1]; NBZ79_18640 [USG61178.1]; NBZ79_00085 [USG61372.1]; NBZ79_17580 [USG60971.1]; NBZ79_19280 [USG61304.1]; NBZ79_07445 [USG62808.1]; NBZ79_07465 [USG62812.1]; NBZ79_06760 (fragment) [USG62677.1]
GT9 (1): NBZ79_16895 [USG60837.1]
GT19 (1): NBZ79_10445 (LpxB) [USG59606.1]
GT25 (1): NBZ79_02625 [USG61868.1]
GT28 (1): NBZ79_14615 (MurG) [USG60402.1]
GT30 (1): NBZ79_13590 [USG60210.1]
GT51 (2): NBZ79_00035 [USG61363.1]; NBZ79_09865 [USG59495.1]
GT107+GT107 (1): NBZ79_07450 [USG62809.1]
GT119 (2): NBZ79_07375 (RodA) [USG62795.1]; NBZ79_14620 (FtsW) [USG60403.1]
GTnc (1): NBZ79_19275 [USG61303.1]
CE4 (1): NBZ79_04720 (PuuE) [USG62280.1]
CE9 (1): NBZ79_09190 (NagA) [USG63149.1]
CE11 (1): NBZ79_14580 (LpxC) [USG60395.1]
CBM50 (1): NBZ79_11095 [USG59727.1]